Choline degradation in Anaerospora hongkongensis

Class: Amine and polyamine metabolism. Proteins placed by automatic annotation (unreviewed entries).

Member: choline trimethylamine-lyase (EC 4.3.99.4). Genes: cutC (EV210_107247, A0A4R1Q5Q6)
  choline = trimethylamine + acetaldehyde [RHEA:35095]
Member. Genes: cutD (EV210_107250, A0A4R1PYE6)
  glycyl-[protein] + reduced [flavodoxin] + S-adenosyl-L-methionine = glycin-2-yl radical-[protein] + semiquinone [flavodoxin] + 5'-deoxyadenosine + L-methionine + H(+) [RHEA:61976]
